Organism: Peptoniphilus indolicus ATCC 29427. Proteins placed by automatic annotation (unreviewed entries).

Member: acyl phosphate:glycerol-3-phosphate acyltransferase (EC 2.3.1.275). Genes: plsY (HMPREF9129_2084, G4D6Q4)
  an acyl phosphate + sn-glycerol 3-phosphate = a 1-acyl-sn-glycero-3-phosphate + phosphate [RHEA:34075]
Member: phosphate acyltransferase (EC 2.3.1.274). Genes: plsX (HMPREF9129_1794, G4D5W4)
  a fatty acyl-[ACP] + phosphate = an acyl phosphate + holo-[ACP] [RHEA:42292]

Pathway: phospholipid metabolism (lipid metabolism) in Peptoniphilus indolicus ATCC 29427.
